Organism: Hoyosella altamirensis. Proteins placed by automatic annotation (unreviewed entries).

Sub-pathway: 5-phospho-alpha-D-ribose 1-diphosphate from D-ribose 5-phosphate (route I)
Step 1 of 1: ribose-phosphate diphosphokinase (EC 2.7.6.1). Genes: prs (FHU29_000393, A0A839RI50)
  D-ribose 5-phosphate + ATP = 5-phospho-alpha-D-ribose 1-diphosphate + AMP + H(+) [RHEA:15609]

Pathway: 5-phospho-alpha-D-ribose 1-diphosphate biosynthesis (metabolic intermediate biosynthesis) in Hoyosella altamirensis.
